Organism: Certhia familiaris. Proteins placed by automatic annotation (unreviewed entries).

Member: glycine hydroxymethyltransferase (EC 2.1.2.1). Genes: Shmt1 (CERFAM_R10673, A0A851SDY5)
  (6R)-5,10-methylene-5,6,7,8-tetrahydrofolate + glycine + H2O = (6S)-5,6,7,8-tetrahydrofolate + L-serine [RHEA:15481]
Member: methylenetetrahydrofolate reductase (NADPH) (EC 1.5.1.53); methylenetetrahydrofolate reductase [NAD(P)H] (EC 1.5.1.20). Genes: Mthfr (CERFAM_R11487, A0A851S3J1)
  (6S)-5-methyl-5,6,7,8-tetrahydrofolate + NADP(+) = (6R)-5,10-methylene-5,6,7,8-tetrahydrofolate + NADPH + H(+) [RHEA:19817]
Member: methenyltetrahydrofolate cyclohydrolase (EC 3.5.4.9); formate--tetrahydrofolate ligase (EC 6.3.4.3). Genes: Mthfd1 (CERFAM_R08404, A0A851SA96)
  (6R)-5,10-methenyltetrahydrofolate + H2O = (6R)-10-formyltetrahydrofolate + H(+) [RHEA:23700]
  (6S)-5,6,7,8-tetrahydrofolate + formate + ATP = (6R)-10-formyltetrahydrofolate + ADP + phosphate [RHEA:20221]
Other members. Genes: Mthfd1l (CERFAM_R02925, A0A851RTR5), Shmt2_0 (CERFAM_R14102, A0A851S646), Shmt2_1 (CERFAM_R05343, A0A851SLQ6)

Pathway: tetrahydrofolate interconversion (one-carbon metabolism) in Certhia familiaris.
